Organism: Xiphorhynchus elegans. Proteins placed by automatic annotation (unreviewed entries).

Sub-pathway: xanthine from guanine
Step 1 of 1: guanine deaminase (EC 3.5.4.3). Genes: Gda (XIPELE_R10749, A0A7L3PEB2)
  guanine + H2O + H(+) = xanthine + NH4(+) [RHEA:14665]

Pathway: guanine degradation (purine metabolism) in Xiphorhynchus elegans.
